Propanoyl-CoA degradation in Cereibacter changlensis JA139

Class: Metabolic intermediate metabolism. Proteins placed by automatic annotation (unreviewed entries).

Sub-pathway: succinyl-CoA from propanoyl-CoA
Step 1 of 3: propionyl-CoA carboxylase (EC 6.4.1.3). Genes: C5F48_04805 (A0A2T4JYP7)
  propanoyl-CoA + hydrogencarbonate + ATP = (S)-methylmalonyl-CoA + ADP + phosphate + H(+) [RHEA:23720]
